Organism: Pseudomonas prosekii. Proteins placed by automatic annotation (unreviewed entries).

Member: chorismate lyase (EC 4.1.3.40). Genes: ubiC (CS078_01250, A0A3L8CR88)
  chorismate = 4-hydroxybenzoate + pyruvate [RHEA:16505]
Member: 4-hydroxybenzoate polyprenyltransferase (EC 2.5.1.39). Genes: ubiA (CS078_01245, A0A3L8CRC7)
  all-trans-octaprenyl diphosphate + 4-hydroxybenzoate = 4-hydroxy-3-(all-trans-octaprenyl)benzoate + diphosphate [RHEA:27782]
Member: 2-methoxy-6-polyprenyl-1,4-benzoquinol methylase (EC 2.1.1.201); demethylmenaquinone methyltransferase (EC 2.1.1.163). Genes: ubiE (CS078_22430, A0A1H1US54)
  a 2-methoxy-6-(all-trans-polyprenyl)benzene-1,4-diol + S-adenosyl-L-methionine = a 5-methoxy-2-methyl-3-(all-trans-polyprenyl)benzene-1,4-diol + S-adenosyl-L-homocysteine + H(+) [RHEA:28286]
  a 2-demethylmenaquinol + S-adenosyl-L-methionine = a menaquinol + S-adenosyl-L-homocysteine + H(+) [RHEA:42640]
Member: 4-hydroxy-3-polyprenylbenzoate decarboxylase (EC 4.1.1.98). Genes: ubiD (CS078_02070, A0A1H1X2R2)
  a 4-hydroxy-3-(all-trans-polyprenyl)benzoate + H(+) = a 2-(all-trans-polyprenyl)phenol + CO2 [RHEA:41680]
Member: 3-demethylubiquinol 3-O-methyltransferase (EC 2.1.1.64); 2-polyprenyl-6-hydroxyphenol methylase (EC 2.1.1.222). Genes: ubiG (CS078_23440, A0A1H2AIV5)
  a 3-demethylubiquinol + S-adenosyl-L-methionine = a ubiquinol + S-adenosyl-L-homocysteine + H(+) [RHEA:44380]
  a 3-(all-trans-polyprenyl)benzene-1,2-diol + S-adenosyl-L-methionine = a 2-methoxy-6-(all-trans-polyprenyl)phenol + S-adenosyl-L-homocysteine + H(+) [RHEA:31411]
Member: 3-demethoxyubiquinol 3-hydroxylase (EC 1.14.99.60). Genes: coq7 (CS078_03755, A0A1H1Y0N6)
  a 5-methoxy-2-methyl-3-(all-trans-polyprenyl)benzene-1,4-diol + AH2 + O2 = a 3-demethylubiquinol + A + H2O [RHEA:50908]
Other members. Genes: ubiJ (CS078_22425, A0A1H1USF3), ubiK (CS078_01820, A0A3L8CGB3), CS078_02145 (A0A3L8CW88), CS078_02155 (A0A3L8CXA4), ubiB (CS078_22420, A0A3L8CZB1)

Pathway: ubiquinone biosynthesis (cofactor biosynthesis) in Pseudomonas prosekii.
